One subsystem of Path2Models BMID000000141315, a genome-scale metabolic model of Trichomonas vaginalis G3: 14 reactions and 16 genes.
The model assigns no subsystems; reactions are grouped by the KEGG pathway of their KEGG reaction, so a group may be only a fragment of its pathway. Arrows are two-way because the pipeline did not curate directions.

1. Nicotinate D-ribonucleotide phosphohydrolase, EC 3.1.3.5
   nicotinate beta-D-ribonucleotide + H2O <-> beta-D-ribosylnicotinate + phosphate  (intracellular)
   Genes: TVAG_058750 or TVAG_144590 or TVAG_159750

2. ATP:beta-D-ribosylnicotinate 5-phosphotransferase, EC 2.7.1.173
   H(+) + nicotinate beta-D-ribonucleotide + ADP <-> beta-D-ribosylnicotinate + ATP  (intracellular)
   Genes: TVAG_262370

3. Nicotinate D-ribonucleoside:orthophosphate ribosyltransferase, EC 2.4.2.1
   H(+) + nicotinate + alpha-D-ribose 1-phosphate(2-) <-> beta-D-ribosylnicotinate + phosphate  (intracellular)
   Genes: TVAG_127180 or TVAG_222920 or TVAG_454490

4. ATP:nicotinamide-nucleotide adenylyltransferase, EC 2.7.7.1, 2.7.7.18
   H(+) + nicotinate beta-D-ribonucleotide + ATP <-> diphosphate(3-) + deamido-NAD(2-)  (intracellular)
   Genes: TVAG_110480

5. Deamido-NAD+:L-glutamine amido-ligase (AMP-forming), EC 6.3.1.5, 6.3.5.1
   H2O + ATP + deamido-NAD(2-) + L-glutamine zwitterion <-> H(+) + diphosphate(3-) + AMP + NAD(+) + L-glutamate  (intracellular)
   Genes: TVAG_188330

6. ATP:nicotinamide-nucleotide adenylyltransferase, EC 2.7.7.1, 2.7.7.18
   H(+) + ATP + beta-nicotinamide D-ribonucleotide <-> diphosphate(3-) + NAD(+)  (intracellular)
   Genes: TVAG_110480

7. ATP:NAD+ 2'-phosphotransferase, EC 2.7.1.23
   H(+) + NADP(+) + ADP <-> ATP + NAD(+)  (intracellular)
   Genes: TVAG_056970 or TVAG_485920

8. NAD nucleosidase, mitochondrial, EC 3.2.2.5, 3.2.2.6, 3.5.1.-
   H2O + NAD(+) <-> H(+) + nicotinamide + ADP-D-ribose  (intracellular)
   Genes: TVAG_026260 or TVAG_319320 or TVAG_409810 or TVAG_549940

9. N-ribosylnicotinamide ribohydrolase, EC 3.2.2.1, 3.2.2.3
   H(+) + nicotinamide + beta-D-ribose <-> beta-nicotinamide D-riboside + H2O  (intracellular)
   Genes: TVAG_213720

10. Nicotinamide ribonucleotide phosphohydrolase, EC 3.1.3.5
   H2O + beta-nicotinamide D-ribonucleotide <-> beta-nicotinamide D-riboside + phosphate  (intracellular)
   Genes: TVAG_058750 or TVAG_144590 or TVAG_159750

11. ATP:N-ribosylnicotinamide 5'-phosphotransferase, EC 2.7.1.22
   H(+) + beta-nicotinamide D-ribonucleotide + ADP <-> beta-nicotinamide D-riboside + ATP  (intracellular)
   Genes: TVAG_262370

12. N-Ribosylnicotinamide:orthophosphate ribosyltransferase, EC 2.4.2.1
   H(+) + nicotinamide + alpha-D-ribose 1-phosphate(2-) <-> beta-nicotinamide D-riboside + phosphate  (intracellular)
   Genes: TVAG_127180 or TVAG_222920 or TVAG_454490

13. deamido-NAD+:ammonia ligase (AMP-forming), EC 6.3.1.5, 6.3.5.1
   H(+) + diphosphate(3-) + AMP + NAD(+) <-> NH4(+) + ATP + deamido-NAD(2-)  (intracellular)
   Genes: TVAG_188330

14. NADPH:NAD+ oxidoreductase, EC 1.6.1.1, 1.6.1.2
   NADPH + NAD(+) <-> NADH(2-) + NADP(+)  (intracellular)
   Genes: TVAG_056970 or TVAG_485920

Genes: TVAG_058750, TVAG_144590, TVAG_159750, TVAG_262370, TVAG_127180, TVAG_222920, TVAG_454490, TVAG_110480, TVAG_188330, TVAG_213720, TVAG_056970, TVAG_485920, TVAG_026260, TVAG_319320, TVAG_409810, TVAG_549940

Subsystem: Nicotinate and nicotinamide metabolism